Organism: Trifolium pratense
Source: MapMan bin assignment (PLAZA 5.0)

Genes assigned to this bin (1):
- TPR.G19916

MapMan bin: External stimuli response > temperature > cold response > cold-responsive mRNA chaperone (CSD)
Identifier: 26.4.3.2
Parent bin: External stimuli response > temperature > cold response
